EMBL GEMs Tepidimonas fonticaldi PL17: Nucleotide Salvage Pathway
Organism: Tepidimonas fonticaldi PL17
78 reactions and 51 genes.
The model file names no subsystems; reactions are grouped by the subsystem or pathway that their identifiers have in BiGG, VMH, KEGG or MetaCyc, so a group may be only a fragment of its pathway.

1. Adenylate kinase (ADK1), EC 2.7.4.3
   AMP + ATP <=> 2 ADP  (cytosol)
   Genes: WP_068610207.1

2. Adentylate kinase (GTP) (ADK3), EC 2.7.4.4
   AMP + GTP <=> ADP + GDP  (cytosol)
   Genes: WP_068610207.1

3. AMP nucleosidase (AMPN), EC 3.2.2.4
   AMP + H2O => Adenine + Alpha-D-Ribose 5-phosphate  (cytosol)
   Genes: WP_068606318.1

4. Adenine phosphoribosyltransferase (ADPT), EC 2.4.2.8
   Adenine + 5-Phospho-alpha-D-ribose 1-diphosphate => AMP + Diphosphate  (cytosol)
   Genes: WP_068607041.1

5. Ap4A synthetase (AP4AS), EC 2.7.7
   2 ATP + H+ => P1,P4-Bis(5'-adenosyl) tetraphosphate + Diphosphate  (cytosol)
   Genes: WP_068608741.1

6. Ap4A hydrolase (AP4AH), EC 3.6.1.41
   P1,P4-Bis(5'-adenosyl) tetraphosphate + H2O => 2 ADP + 2 H+  (cytosol)
   Genes: WP_068610122.1

7. ATP amine hydrolysis (spontaneous) (ATPHs), EC 3.5.4.18
   ATP + H+ + H2O => ITP + Ammonium  (cytosol)
   Genes: none (spontaneous)

8. Adentylate kinase (ITP) (ADK4)
   AMP + ITP <=> ADP + IDP  (cytosol)
   Genes: WP_068610207.1

9. Nucleoside-triphosphatase (ITP) (NTP10), EC 3.6.1.5
   H2O + ITP => H+ + IDP + Phosphate  (cytosol)
   Genes: WP_068609206.1

10. Nucleoside triphosphate pyrophosphorylase (itp) (NTPP9), EC 3.6.1.8
   H2O + ITP => H+ + IMP + Diphosphate  (cytosol)
   Genes: WP_068610229.1

11. 5'-nucleotidase (IMP) (NTD11), EC 3.1.3.5
   H2O + IMP => Inosine + Phosphate  (cytosol)
   Genes: WP_068607428.1

12. Insosine kinase (INSK), EC 2.7.1.73
   ATP + Inosine => ADP + H+ + IMP  (cytosol)

13. Cytosine deaminase (CSND), EC 3.5.4.1
   Cytosine + H+ + H2O => Ammonium + Uracil  (cytosol)
   Genes: WP_082955484.1

14. Deoxyuridine phosphorylase (DURIPP), EC 2.4.2.4
   Deoxyuridine + Phosphate <=> 2-Deoxy-D-ribose 1-phosphate + Uracil  (cytosol)
   Genes: WP_082955553.1

15. Purine-nucleoside phosphorylase (Deoxyinosine) (PUNP6), EC 2.4.2.4
   Deoxyinosine + Phosphate <=> 2-Deoxy-D-ribose 1-phosphate + Hypoxanthine  (cytosol)

16. Thymidine phosphorylase (TMDPP), EC 2.4.2.4
   Phosphate + Thymidine <=> 2-Deoxy-D-ribose 1-phosphate + Thymine  (cytosol)
   Genes: WP_082955553.1

17. Hypoxanthine dehydrogenase (HXAND), EC 1.17.1.4
   H2O + Hypoxanthine + NAD+ => H+ + NADH + Xanthine  (cytosol)
   Genes: WP_068610315.1 and WP_068610317.1

18. Xanthine dehydrogenase (XAND), EC 1.17.1.4
   H2O + NAD+ + Xanthine => H+ + NADH + Urate  (cytosol)
   Genes: WP_068610315.1 and WP_068610317.1

19. Xanthine phosphoribosyltransferase (XPPT), EC 2.4.2.8
   5-Phospho-alpha-D-ribose 1-diphosphate + Xanthine => Diphosphate + Xanthosine 5'-phosphate  (cytosol)
   Genes: WP_068609383.1

20. 5'-nucleotidase (XMP) (NTD10), EC 3.1.3.5
   H2O + Xanthosine 5'-phosphate => Phosphate + Xanthosine  (cytosol)
   Genes: WP_068607428.1

21. Hypoxanthine phosphoribosyltransferase (Hypoxanthine) (HXPRT), EC 2.4.2.8
   Hypoxanthine + 5-Phospho-alpha-D-ribose 1-diphosphate => IMP + Diphosphate  (cytosol)
   Genes: WP_068609383.1

22. Uracil phosphoribosyltransferase (UPPRT), EC 2.4.2.9
   5-Phospho-alpha-D-ribose 1-diphosphate + Uracil => Diphosphate + UMP  (cytosol)
   Genes: WP_068606572.1 or WP_068608701.1

23. 5'-nucleotidase (UMP) (NTD2), EC 3.1.3.5
   H2O + UMP => Phosphate + Uridine  (cytosol)
   Genes: WP_068607428.1 or WP_082955503.1

24. UMP kinase (UMPK), EC 2.7.4.4
   ATP + UMP <=> ADP + UDP  (cytosol)
   Genes: WP_068606353.1

25. Diguanylate cyclase (DGUNC)
   2 GTP => 2 Diphosphate + Cyclic diguanosine monophosphate  (cytosol)
   Genes: WP_068606638.1 or WP_068606751.1 or WP_068606846.1 or WP_068607031.1 or WP_068607923.1 or WP_068608301.1 or WP_068608822.1 or WP_068610931.1 or WP_068610933.1 or WP_082955313.1 or WP_082955384.1 or WP_082955451.1 or WP_082955536.1 or WP_082955585.1

26. GTP amine hydrolysis (spontaneous) (GTPHs)
   GTP + H+ + H2O => Ammonium + XTP  (cytosol)
   Genes: none (spontaneous)

27. Nucleoside triphosphate pyrophosphorylase (xtp) (NTPP11), EC 3.6.1.66
   H2O + XTP => H+ + Diphosphate + Xanthosine 5'-phosphate  (cytosol)
   Genes: WP_068610229.1

28. Guanine deaminase (GUAD), EC 3.5.4.3
   Guanine + H+ + H2O => Ammonium + Xanthine  (cytosol)
   Genes: WP_068610352.1

29. Guanine phosphoribosyltransferase (GUAPRT), EC 2.4.2.8
   Guanine + 5-Phospho-alpha-D-ribose 1-diphosphate => GMP + Diphosphate  (cytosol)
   Genes: WP_068609383.1

30. Guanylate kinase (GMP:ATP) (GK1), EC 2.7.4.8
   ATP + GMP <=> ADP + GDP  (cytosol)
   Genes: WP_068610237.1

31. 5'-nucleotidase (GMP) (NTD9), EC 3.1.3.5
   GMP + H2O => Guanosine + Phosphate  (cytosol)
   Genes: WP_068607428.1

32. Guanosine kinase (GSNK), EC 2.7.1.73
   ATP + Guanosine => ADP + GMP + H+  (cytosol)

33. Linear diguanylate phosphodiesterase (LDGUNPD)
   H2O + 5-Phosphoguanylyl(3->5)guanosine => 2 GMP + H+  (cytosol)

34. Nucleoside-diphosphate kinase (ATP:GDP) (NDPK1), EC 2.7.4.6
   ATP + GDP <=> ADP + GTP  (cytosol)
   Genes: WP_068609364.1 or WP_068610207.1

35. Nucleoside-diphosphate kinase (ATP:UDP) (NDPK2), EC 2.7.4.6
   ATP + UDP <=> ADP + UTP  (cytosol)
   Genes: WP_068609364.1 or WP_068610207.1

36. Nicotinate-nucleotide adenylyltransferase (NNATr), EC 2.7.7.18
   ATP + H+ + Nicotinate D-ribonucleotide <=> Deamino-NAD+ + Diphosphate  (cytosol)
   Genes: WP_068610629.1

37. 5'-nucleotidase (CMP) (NTD4), EC 3.1.3.91
   CMP + H2O => Cytidine + Phosphate  (cytosol)
   Genes: WP_068607428.1

38. 5'-nucleotidase (AMP) (NTD7), EC 3.1.3.5
   AMP + H2O => Adenosine + Phosphate  (cytosol)
   Genes: WP_068607428.1

39. Adenosine deaminase (ADA), EC 3.5.4.4
   Adenosine + H+ + H2O => Inosine + Ammonium  (cytosol)
   Genes: WP_068610305.1

40. Adenosine kinase (ADNK1), EC 2.7.1.74
   Adenosine + ATP => ADP + AMP + H+  (cytosol)
   Genes: WP_068608478.1 or WP_068610207.1

41. Nucleoside-triphosphatase (GTP) (NTP3), EC 3.6.5.6
   GTP + H2O => GDP + H+ + Phosphate  (cytosol)
   Genes: WP_068609206.1

42. Nucleoside triphosphate pyrophosphorylase (gtp) (NTPP2), EC 3.6.1.8
   GTP + H2O => GMP + H+ + Diphosphate  (cytosol)
   Genes: WP_068608753.1

43. 3',5'-cyclic-nucleotide phosphodiesterase (PDE1), EC 3.1.4.53
   CAMP + H2O => AMP + H+  (cytosol)
   Genes: WP_068607693.1

44. Ribonucleoside-diphosphate reductase (ADP) (RNDR1), EC 1.17.4.1
   ADP + Reduced thioredoxin => DADP + H2O + Oxidized thioredoxin  (cytosol)
   Genes: WP_068607836.1 or WP_068609536.1 or (WP_068608482.1 and WP_068608484.1)

45. Deoxyadenylate kinase (DADK), EC 2.7.4.3
   ATP + DAMP <=> ADP + DADP  (cytosol)
   Genes: WP_068607141.1 or WP_068610207.1

46. Nucleoside-diphosphate kinase (ATP:dADP) (NDPK8), EC 2.7.4.6
   ATP + DADP <=> ADP + DATP  (cytosol)
   Genes: WP_068609364.1 or WP_068610207.1

47. DATP amine hydrolysis (spontaneous) (DATPHs)
   DATP + H+ + H2O => DITP + Ammonium  (cytosol)
   Genes: none (spontaneous)

48. Nucleoside triphosphate pyrophosphorylase (ditp) (NTPP10), EC 3.6.1.66
   DITP + H2O => DIMP + H+ + Diphosphate  (cytosol)
   Genes: WP_068610229.1

49. 5'-nucleotidase (dIMP) (NTD12)
   DIMP + H2O => Deoxyinosine + Phosphate  (cytosol)
   Genes: WP_068607428.1

50. Nucleoside triphosphate pyrophosphorylase (datp) (NTPP5), EC 3.6.1.19
   DATP + H2O => DAMP + H+ + Diphosphate  (cytosol)
   Genes: WP_068608933.1

51. 5'-nucleotidase (dAMP) (NTD6), EC 3.1.3.89
   DAMP + H2O => Deoxyadenosine + Phosphate  (cytosol)
   Genes: WP_068607428.1

52. Deoxyadenosine deaminase (DADA), EC 3.5.4.4
   Deoxyadenosine + H+ + H2O => Deoxyinosine + Ammonium  (cytosol)
   Genes: WP_068610305.1

53. Ribonucleoside-diphosphate reductase (GDP) (RNDR2), EC 1.17.4.1
   GDP + Reduced thioredoxin => DGDP + H2O + Oxidized thioredoxin  (cytosol)
   Genes: WP_068607836.1 or WP_068609536.1 or (WP_068608482.1 and WP_068608484.1)

54. Deoxyguanylate kinase (dGMP:ATP) (DGK1), EC 2.7.4.8
   ATP + DGMP <=> ADP + DGDP  (cytosol)
   Genes: WP_068610237.1

55. Nucleoside-diphosphate kinase (ATP:dGDP) (NDPK5), EC 2.7.4.6
   ATP + DGDP <=> ADP + DGTP  (cytosol)
   Genes: WP_068609364.1 or WP_068610207.1

56. Nucleoside triphosphate pyrophosphorylase (dgtp) (NTPP1), EC 3.6.1.19
   DGTP + H2O => DGMP + H+ + Diphosphate  (cytosol)
   Genes: WP_068608753.1

57. 5'-nucleotidase (dGMP) (NTD8), EC 3.1.3.89
   DGMP + H2O => Deoxyguanosine + Phosphate  (cytosol)
   Genes: WP_068607428.1

58. Ribonucleoside-diphosphate reductase (UDP) (RNDR4), EC 1.17.4.1
   Reduced thioredoxin + UDP => DUDP + H2O + Oxidized thioredoxin  (cytosol)
   Genes: WP_068607836.1 or WP_068609536.1 or (WP_068608482.1 and WP_068608484.1)

59. Nucleoside-diphosphate kinase (ATP:dUDP) (NDPK6), EC 2.7.4.6
   ATP + DUDP <=> ADP + DUTP  (cytosol)
   Genes: WP_068609364.1 or WP_068610207.1

60. DUTP diphosphatase (DUTPDP), EC 3.6.1.23
   DUTP + H2O => DUMP + H+ + Diphosphate  (cytosol)
   Genes: WP_068609258.1

61. 5'-nucleotidase (dUMP) (NTD1), EC 3.1.3.89
   DUMP + H2O => Deoxyuridine + Phosphate  (cytosol)
   Genes: WP_068607428.1 or WP_082955503.1

62. Deoxyuridine kinase (ATP:Deoxyuridine) (DURIK1), EC 2.7.1.21
   ATP + Deoxyuridine => ADP + DUMP + H+  (cytosol)
   Genes: WP_068608463.1

63. Thymidylate synthase (TMDS), EC 2.1.1.45
   DUMP + 5,10-Methylenetetrahydrofolate => 7,8-Dihydrofolate + DTMP  (cytosol)
   Genes: WP_068608028.1 or WP_068610292.1

64. DTMP kinase (DTMPK), EC 2.7.4.9
   ATP + DTMP <=> ADP + DTDP  (cytosol)
   Genes: WP_068609978.1

65. Nucleoside-diphosphate kinase (ATP:dTDP) (NDPK4), EC 2.7.4.6
   ATP + DTDP <=> ADP + DTTP  (cytosol)
   Genes: WP_068609364.1 or WP_068610207.1

66. 5'-nucleotidase (dTMP) (NTD5), EC 3.1.3.89
   DTMP + H2O => Phosphate + Thymidine  (cytosol)
   Genes: WP_068607428.1 or WP_082955503.1

67. Thymidine kinase (ATP:thymidine) (TMDK1), EC 2.7.1.21
   ATP + Thymidine => ADP + DTMP + H+  (cytosol)
   Genes: WP_068608463.1

68. Uridylate kinase (dUMP) (URIDK2r), EC 2.7.4.9
   ATP + DUMP <=> ADP + DUDP  (cytosol)
   Genes: WP_068606353.1

69. DCTP deaminase (DCTPD), EC 3.5.4.13
   DCTP + H+ + H2O => DUTP + Ammonium  (cytosol)
   Genes: WP_068610303.1

70. Deoxycytidine deaminase (DCYTD), EC 3.5.4.5
   Deoxycytidine + H+ + H2O => Deoxyuridine + Ammonium  (cytosol)

71. Nucleoside-diphosphate kinase (ATP:CDP) (NDPK3), EC 2.7.4.6
   ATP + CDP <=> ADP + CTP  (cytosol)
   Genes: WP_068609364.1 or WP_068610207.1

72. Nucleoside-triphosphatase (CTP) (NTP5), EC 3.6.1.5
   CTP + H2O => CDP + H+ + Phosphate  (cytosol)
   Genes: WP_068609206.1

73. Ribonucleoside-diphosphate reductase (CDP) (RNDR3), EC 1.17.4.1
   CDP + Reduced thioredoxin => DCDP + H2O + Oxidized thioredoxin  (cytosol)
   Genes: WP_068607836.1 or WP_068609536.1 or (WP_068608482.1 and WP_068608484.1)

74. Nucleoside-diphosphate kinase (ATP:dCDP) (NDPK7), EC 2.7.4.6
   ATP + DCDP <=> ADP + DCTP  (cytosol)
   Genes: WP_068609364.1 or WP_068610207.1

75. Nucleoside triphosphate pyrophosphorylase (dctp) (NTPP3), EC 3.6.1.65
   DCTP + H2O => DCMP + H+ + Diphosphate  (cytosol)
   Genes: WP_068608753.1

76. 5'-nucleotidase (dCMP) (NTD3), EC 3.1.3.89
   DCMP + H2O => Deoxycytidine + Phosphate  (cytosol)
   Genes: WP_068607428.1

77. Nucleoside triphosphate pyrophosphorylase (ctp) (NTPP4), EC 3.6.1.8
   CTP + H2O => CMP + H+ + Diphosphate  (cytosol)
   Genes: WP_068608753.1

78. Ribonucleoside-triphosphate reductase (CTP) (flavodoxin) (RNTR3c)
   CTP + Flavodoxin (reduced) - obsolete => DCTP + H2O + Flavodoxin (oxidized) - obsolete  (cytosol)